Glyoxylate and dicarboxylate metabolism - Geobacillus subterraneus
KEGG pathway gsr00630
Organism: Geobacillus subterraneus (Prokaryotes > Bacteria > Bacilli > Geobacillus)
Genes are placed on KEGG's reference pathway by orthology. The organism may not use every step.
Class: Metabolism > Carbohydrate metabolism

## Glyoxylate cycle (module M00012, complete in this genome)
1. Acetyl-CoA + Oxaloacetate <=> Citrate. Citrate + CoA <=> Acetyl-CoA + H2O + Oxaloacetate (R00351, EC 2.3.3.5). Catalysed by 2-methylcitrate synthase: GS3922_02535.
2. Citrate <=> cis-Aconitate. Citrate <=> cis-Aconitate + H2O (R01325, EC 4.2.1.3). Catalysed by aconitate hydratase A / 2-methylisocitrate dehydratase: GS3922_09780.
3. cis-Aconitate <=> Isocitrate. Isocitrate <=> cis-Aconitate + H2O (R01900, EC 4.2.1.3). Catalysed by aconitate hydratase A / 2-methylisocitrate dehydratase: GS3922_09780.
4. Isocitrate => Glyoxylate. Isocitrate <=> Succinate + Glyoxylate (R00479, EC 4.1.3.1). Catalysed by isocitrate/methylisocitrate lyase: GS3922_12635.
5. Acetyl-CoA + Glyoxylate <=> (S)-Malate. (S)-Malate + CoA <=> Acetyl-CoA + H2O + Glyoxylate (R00472, EC 2.3.3.9). Catalysed by malate synthase: GS3922_08885.
6. (S)-Malate <=> Oxaloacetate. (S)-Malate + NAD+ <=> Oxaloacetate + NADH + H+ (R00342, EC 1.1.1.37). Catalysed by malate dehydrogenase: GS3922_02545.

## Propanoyl-CoA metabolism, propanoyl-CoA => succinyl-CoA (module M00741, partly present)
1. Propanoyl-CoA => (S)-Methylmalonyl-CoA. ATP + Propanoyl-CoA + HCO3- <=> ADP + Orthophosphate + (S)-Methylmalonyl-CoA (R01859, EC 6.4.1.3). Catalysed by propionyl-CoA carboxylase beta subunit: GS3922_04350.
2. (S)-Methylmalonyl-CoA => (R)-Methylmalonyl-CoA. (R)-Methylmalonyl-CoA <=> (S)-Methylmalonyl-CoA (R02765, EC 5.1.99.1). Catalysed by methylmalonyl-CoA/ethylmalonyl-CoA epimerase: GS3922_04345.
3. (R)-Methylmalonyl-CoA <=> Succinyl-CoA (R00833, EC 5.4.99.2). Catalysed by methylmalonyl-CoA mutase: GS3922_04300, GS3922_04305.

## Further reactions
Acetyl-CoA => Acetoacetyl-CoA. 2 Acetyl-CoA <=> CoA + Acetoacetyl-CoA (R00238, EC 2.3.1.9). Catalysed by acetyl-CoA C-acetyltransferase: GS3922_06765, GS3922_08295, GS3922_16290.
(R)-3-Hydroxybutanoyl-CoA => Crotonoyl-CoA. (R)-3-Hydroxybutanoyl-CoA <=> Crotonoyl-CoA + H2O (R03027, EC 4.2.1.55). Catalysed by 3-hydroxybutyryl-CoA dehydratase: GS3922_02550, GS3922_06295.
(2S)-Ethylmalonyl-CoA <=> (2R)-Ethylmalonyl-CoA (R09979, EC 5.1.99.1). Catalysed by methylmalonyl-CoA/ethylmalonyl-CoA epimerase: GS3922_04345.
Glycolate + Oxygen <=> Glyoxylate + Hydrogen peroxide (R00475, EC 1.1.3.15). Catalysed by glycolate dehydrogenase FAD-linked subunit: GS3922_08890, GS3922_13670; glycolate dehydrogenase FAD-binding subunit: GS3922_08900; glycolate dehydrogenase iron-sulfur subunit: GS3922_08895, GS3922_13665.
Glycine => L-Serine. 5,10-Methylenetetrahydrofolate + Glycine + H2O <=> Tetrahydrofolate + L-Serine (R00945, EC 2.1.2.1). Catalysed by glycine hydroxymethyltransferase: GS3922_16425.
Hydroxypyruvate => D-Glycerate. D-Glycerate + NAD+ <=> Hydroxypyruvate + NADH + H+ (R01388, EC 1.1.1.26). Catalysed by glyoxylate reductase: GS3922_01370.
Glycine => Ammonia. Glycine + Tetrahydrofolate + NAD+ <=> 5,10-Methylenetetrahydrofolate + Ammonia + CO2 + NADH + H+ (R01221, EC 1.4.1.27). Catalysed by glycine cleavage system P protein (glycine dehydrogenase) subunit 1: GS3922_04025; glycine cleavage system P protein (glycine dehydrogenase) subunit 2: GS3922_04030; dihydrolipoyl dehydrogenase: GS3922_04260, GS3922_11175; glycine cleavage system T protein (aminomethyltransferase): GS3922_04020; glycine cleavage system H protein: GS3922_01175.
Formate <=> CO2. Formate + NAD+ <=> H+ + CO2 + NADH (R00519, EC 1.17.1.9). Catalysed by formate dehydrogenase major subunit: GS3922_13390.
Glycolate => Glyoxylate. Glycolate + Acceptor <=> Glyoxylate + Reduced acceptor (R00476, EC 1.1.99.14). Catalysed by glycolate dehydrogenase FAD-linked subunit: GS3922_08890, GS3922_13670; glycolate dehydrogenase FAD-binding subunit: GS3922_08900; glycolate dehydrogenase iron-sulfur subunit: GS3922_08895, GS3922_13665.
Glycolate <=> Glyoxylate. Glycolate + NAD+ <=> Glyoxylate + NADH + H+ (R00717, EC 1.1.1.26). Catalysed by glyoxylate reductase: GS3922_01370.
L-Glutamate => L-Glutamine. ATP + L-Glutamate + Ammonia <=> ADP + Orthophosphate + L-Glutamine (R00253, EC 6.3.1.2). Catalysed by glutamine synthetase: GS3922_08390, GS3922_09875.
Hydroxypyruvate <=> 2-Hydroxy-3-oxopropanoate (R01394, EC 5.3.1.22). Catalysed by hydroxypyruvate isomerase: GS3922_08910.
D-Glycerate => 2-Phospho-D-glycerate. D-Glycerate + ATP <=> 2-Phospho-D-glycerate + ADP (R08572, EC 2.7.1.165). Catalysed by glycerate 2-kinase: GS3922_15935.
Acetate => Acetyl-CoA. ATP + Acetate + CoA <=> AMP + Diphosphate + Acetyl-CoA (R00235, EC 6.2.1.1). Catalysed by acetyl-CoA synthetase: GS3922_02215, GS3922_02280.
N-Formylderivatives => Formate. 10-Formyltetrahydrofolate + H2O <=> Formate + Tetrahydrofolate (R00944, EC 3.5.1.10). Catalysed by formyltetrahydrofolate deformylase: GS3922_07860.
N-Formylderivatives => Formate. L-Formylkynurenine + H2O <=> Formate + L-Kynurenine (R01959, EC 3.5.1.9). Catalysed by arylformamidase: GS3922_04400.
meso-Tartaric acid <=> 2-Hydroxy-3-oxosuccinate. meso-Tartaric acid + NAD+ <=> 2-Hydroxy-3-oxosuccinate + NADH + H+ (R02545, EC 1.1.1.93). Catalysed by tartrate dehydrogenase/decarboxylase / D-malate dehydrogenase: GS3922_16035.
(R,R)-Tartaric acid <=> 2-Hydroxy-3-oxosuccinate. (R,R)-Tartaric acid + NAD+ <=> 2-Hydroxy-3-oxosuccinate + NADH + H+ (R06180, EC 1.1.1.93). Catalysed by tartrate dehydrogenase/decarboxylase / D-malate dehydrogenase: GS3922_16035.

## Compounds on the reference map, across all species
Oxygen; CO2; Ammonia; Pyruvate; Acetyl-CoA; L-Glutamate; 2-Oxoglutarate; Hydrogen peroxide; Acetate; Oxaloacetate; Glycine; Succinate; Glyoxylate; L-Aspartate; Formate; L-Glutamine; L-Serine; Succinyl-CoA; Propanoyl-CoA; Glycerone phosphate; Butanoyl-CoA; (S)-Malate; Citrate; Glycolate; Hydroxypyruvate; 3-Phospho-D-glycerate; Oxalate; D-Glycerate; Glycolaldehyde; Isocitrate; Oxalyl-CoA; Acetoacetyl-CoA; cis-Aconitate; meso-Tartaric acid; 2-Phospho-D-glycerate; (S)-Methylmalonyl-CoA; Formyl-CoA; Crotonoyl-CoA; Pentanoyl-CoA; (R,R)-Tartaric acid; Dihydroxyfumarate; 2-Phosphoglycolate; 4-Hydroxy-2-oxoglutarate; 2-Hydroxy-3-oxopropanoate; D-Ribulose 1,5-bisphosphate; (R)-Methylmalonyl-CoA; Ethylene glycol; Mesaconate; 3-Ethylmalate; 3-Oxalomalate; 3-Propylmalate; Formyl phosphate; 2-Hydroxy-3-oxoadipate; 2-Hydroxy-3-oxosuccinate; trans-2,3-Epoxysuccinate; (R)-3-Hydroxybutanoyl-CoA; L-threo-3-Methylaspartate; L-Malyl-CoA; Iminoaspartate; L-erythro-3-Methylmalyl-CoA; 2-Methylfumaryl-CoA; N-Formylderivatives; (2S)-Ethylmalonyl-CoA; (2S)-Methylsuccinyl-CoA; D-erythro-3-Hydroxyaspartate; (2R)-Ethylmalonyl-CoA; D-Ribulose 1-phosphate

## Modules complete in this genome
Glyoxylate cycle (M00012)
Glycine cleavage system (M00621)

## Related pathways
Glycolysis / Gluconeogenesis; Citrate cycle (TCA cycle); Pentose phosphate pathway; Ascorbate and aldarate metabolism; Fatty acid degradation; Purine metabolism; Alanine, aspartate and glutamate metabolism; Glycine, serine and threonine metabolism; Cysteine and methionine metabolism; Pyruvate metabolism; Carbon fixation by Calvin cycle; Vitamin B6 metabolism; Nitrogen metabolism
